One subsystem of EMBL GEMs Ohtaekwangia koreensis DSM 25262, a genome-scale metabolic model of Ohtaekwangia koreensis DSM 25262: 3 reactions and 4 genes.
The model file names no subsystems; reactions are grouped by the subsystem or pathway that their identifiers have in BiGG, VMH, KEGG or MetaCyc, so a group may be only a fragment of its pathway.

reaction | equation | compartment | EC | gene rule | PMID
Beta-glucosidase | H2O + Cellobiose -> 2 D-Glucose | cytosol | 3.2.1.74 | WP_079686548.1 | -
Alpha glucosidase | H2O + Maltose -> 2 D-Glucose | cytosol | 3.2.1.20 | WP_079685997.1 or WP_079686034.1 | -
Maltose phosphorylase | Maltose + Phosphate -> D-Glucose + Beta D Glucose 1 phosphate | cytosol | 2.4.1.8 | WP_079686532.1 | -

Subsystem: Starch and sucrose metabolism